Organism: Kocuria marina subsp. indica. Proteins placed by automatic annotation (unreviewed entries).

Sub-pathway: dimethylallyl diphosphate from (2E)-4-hydroxy-3-methylbutenyl diphosphate
Step 1 of 1: 4-hydroxy-3-methylbut-2-enyl diphosphate reductase (EC 1.17.7.4). Genes: ispH (SAMN06296028_104139, A0A1X7CMN1)
  dimethylallyl diphosphate + 2 oxidized [2Fe-2S]-[ferredoxin] + H2O = (2E)-4-hydroxy-3-methylbut-2-enyl diphosphate + 2 reduced [2Fe-2S]-[ferredoxin] + 2 H(+) [RHEA:24825]
  isopentenyl diphosphate + 2 oxidized [2Fe-2S]-[ferredoxin] + H2O = (2E)-4-hydroxy-3-methylbut-2-enyl diphosphate + 2 reduced [2Fe-2S]-[ferredoxin] + 2 H(+) [RHEA:24488]

Sub-pathway: dimethylallyl diphosphate from isopentenyl diphosphate
Step 1 of 1: isopentenyl-diphosphate Delta-isomerase (EC 5.3.3.2). Genes: idi (SAMN06296028_1022, A0A1X7C917)
  isopentenyl diphosphate = dimethylallyl diphosphate [RHEA:23284]

Pathway: dimethylallyl diphosphate biosynthesis (isoprenoid biosynthesis) in Kocuria marina subsp. indica.
